# Proteasome - Augochlora pura
KEGG pathway apur03050
Organism: Augochlora pura (Eukaryotes > Animals > Insects > Hymenoptera)
Projected from a reference pathway through KEGG orthologs, so not all of it need apply to this organism.
Only part of this genome's gene assignments is listed here.
Class: Genetic Information Processing > Folding, sorting and degradation

The proteasome is a protein-destroying apparatus involved in many essential cellular functions, such as regulation of cell cycle, cell differentiation, signal transduction pathways, antigen processing for appropriate immune responses, stress signaling, inflammatory responses, and apoptosis. It is capable of degrading a variety of cellular proteins in a rapid and timely fashion and most substrate proteins are modified by ubiquitin before their degradation by the proteasome. The proteasome is a large protein complex consisting of a proteolytic core called the 20S particle and ancillary factors that regulate its activity in various ways. The most common form is the 26S proteasome containing one 20S core particle and two 19S regulatory particles that enable the proteasome to degrade ubiquitinated proteins by an ATP-dependent mechanism. Another form is the immunoproteasome containing two 11S regulatory particles, PA28 alpha and PA28 beta, which are induced by interferon gamma under the conditions of intensified immune response. Other regulatory particles include PA28 gamma and PA200. Although PA28 gamma also belongs to a family of activators of the 20S proteasome, it is localized within the nucleus and forms a homoheptamer. PA28 gamma has been implicated in the regulation of cell cycle progression and apoptosis. PA200 has been identified as a large nuclear protein that stimulates proteasomal hydrolysis of peptides.

## Genes
- Prosalpha6 (144472902): 20S proteasome subunit alpha 6 [K02725; EC 3.4.25.1]
- Prosalpha2 (144471650): 20S proteasome subunit alpha 2 [K02726; EC 3.4.25.1]
- Prosalpha7 (144478460): 20S proteasome subunit alpha 7 [K02727; EC 3.4.25.1]
- Prosalpha3 (144470237): 20S proteasome subunit alpha 3 [K02728; EC 3.4.25.1]
- Prosalpha5 (144468065): 20S proteasome subunit alpha 5 [K02729; EC 3.4.25.1]
- 144475840: 20S proteasome subunit alpha 1 [K02730; EC 3.4.25.1]
- Prosalpha4 (144468338): 20S proteasome subunit alpha 4 [K02731; EC 3.4.25.1]
- Prosbeta6 (144473392): 20S proteasome subunit beta 6 [K02732; EC 3.4.25.1]
- 144474790: proteasome subunit beta type-2-like [K02734; EC 3.4.25.1]
- Prosbeta3 (144468456): 20S proteasome subunit beta 3 [K02735; EC 3.4.25.1]
- Prosbeta5 (144470095): 20S proteasome subunit beta 5 [K02737; EC 3.4.25.1]
- Prosbeta1 (144476824): 20S proteasome subunit beta 1 [K02738; EC 3.4.25.1]
- Rpn1 (144475077): 26S proteasome regulatory subunit N1 [K03028]
- Rpn11 (144474113): 26S proteasome regulatory subunit N11 [K03030]
- Rpn3 (144469983): 26S proteasome regulatory subunit N3 [K03033]
- Rpn5 (144469147): 26S proteasome regulatory subunit N5 [K03035]
- Rpn6 (144468191): 26S proteasome regulatory subunit N6 [K03036]
- Rpn7 (144476272): 26S proteasome regulatory subunit N7 [K03037]
- Rpn9 (144477370): 26S proteasome regulatory subunit N9 [K03039]
- Rpt3 (144476984): 26S proteasome regulatory subunit Rpt3 [K03063]
- Rpt4 (144476122): 26S proteasome regulatory subunit T4 [K03064]
- Rpt5 (144469443): 26S proteasome regulatory subunit T5 [K03065]
- Reg (144468192): proteasome activator subunit 3 (PA28 gamma) [K06698]
